Lipoate biosynthesis in Tropheryma whipplei Twist

Genome GCF_000007485.1 (Actinomycetota); 2 of 3 orthologous groups present.

- LipA, Lipoate synthase (COG0320; EC 2.8.1.8): TWT_RS02650 (WP_011096255.1, 351 aa)
  [[Fe-S] cluster scaffold protein carrying a second [4Fe-4S](2+) cluster] + N(6)-octanoyl-L-lysyl-[protein] + 2 oxidized [2Fe-2S]-[ferredoxin] + 2 S-adenosyl-L-methionine + 4 H(+) = [[Fe-S] cluster scaffold protein] + N(6)-[(R)-dihydrolipoyl]-L-lysyl-[protein] + 4 Fe(3+) + 2 hydrogen sulfide + 2 5'-deoxyadenosine + 2 L-methionine + 2 reduced [2Fe-2S]-[ferredoxin]
- LipB, Lipoate-protein ligase B (COG0321; EC 2.3.1.181): TWT_RS02645 (WP_033800096.1, 220 aa)
  octanoyl-[ACP] + L-lysyl-[protein] = N(6)-octanoyl-L-lysyl-[protein] + holo-[ACP] + H(+)
Not found in this genome: LplA (COG0095)
